Glycerol degradation via glycerol kinase pathway in Phyllobacterium endophyticum

Class: Polyol metabolism. Proteins placed by automatic annotation (unreviewed entries).

Sub-pathway: sn-glycerol 3-phosphate from glycerol
Step 1 of 1: glycerol kinase (EC 2.7.1.30). Genes: glpK (CU100_03110, A0A2P7AZX7)
  glycerol + ATP = sn-glycerol 3-phosphate + ADP + H(+) [RHEA:21644]
